Sec pathway in Siccibacter colletis YSD YN2

Genome GCF_025914095.1 (Gammaproteobacteria); 8 of 9 orthologous groups present.

- SecA, Preprotein translocase subunit SecA (COG0653): KFZ77_RS03540 (WP_264385457.1, 901 aa)
- SecB, Preprotein translocase subunit SecB (COG1952): KFZ77_RS18370 (WP_264384999.1, 155 aa)
- SecE, Preprotein translocase subunit SecE (COG0690): KFZ77_RS18070 (WP_031522770.1, 127 aa)
- SecG, Protein translocase subunit SecG (COG1314): KFZ77_RS02340 (WP_031519025.1, 109 aa)
- SecY, Preprotein translocase subunit SecY (COG0201): KFZ77_RS01765 (WP_031523913.1, 443 aa)
- Srp, Signal recognition particle GTPase Srp/Ffh (COG0541): KFZ77_RS14760 (WP_031523142.1, 453 aa)
- FtsY, Signal recognition particle GTPase FtsY (COG0552): KFZ77_RS01120 (WP_264385230.1, 478 aa)
- YidC, Membrane protein insertase Oxa1/YidC/SpoIIIJ (COG0706): KFZ77_RS19415 (WP_031522259.1, 547 aa)
Not found in this genome: Oxa1 (COG1422)
